A KEGG organism pathway
Organism: Paraburkholderia sprentiae (Prokaryotes > Bacteria > Betaproteobacteria > Paraburkholderia)
Genes are placed on KEGG's reference pathway by orthology. The organism may not use every step.

## Reactions
  trans,trans-Farnesyl diphosphate => Presqualene diphosphate. 2 trans,trans-Farnesyl diphosphate <=> Diphosphate + Presqualene diphosphate (R00702, EC 2.5.1.21). Catalysed by farnesyl-diphosphate farnesyltransferase: BJG93_22885.
  Presqualene diphosphate => Squalene. Presqualene diphosphate + NADPH + H+ <=> Diphosphate + Squalene + NADP+ (R02872, EC 2.5.1.21). Catalysed by farnesyl-diphosphate farnesyltransferase: BJG93_22885.
  Squalene <=> Diploptene (R07322, EC 5.4.99.17). Catalysed by squalene-hopene/tetraprenyl-beta-curcumene cyclase: shc (BJG93_21555).
  Squalene => Diplopterol. Squalene + H2O <=> Diplopterol (R07323, EC 4.2.1.129). Catalysed by squalene-hopene/tetraprenyl-beta-curcumene cyclase: shc.

Name of this pathway: Sesquiterpenoid and triterpenoid biosynthesis - Paraburkholderia sprentiae
KEGG pathway pspw00909
Class: Metabolism > Metabolism of terpenoids and polyketides
